Organism: Crassostrea virginica. Proteins placed by automatic annotation (unreviewed entries).

Sub-pathway: dimethylallyl diphosphate from isopentenyl diphosphate
Step 1 of 1: isopentenyl-diphosphate Delta-isomerase (EC 5.3.3.2). Genes: LOC111115368 (A0A8B8C299), LOC111115323 (A0A8B8C435)
  isopentenyl diphosphate = dimethylallyl diphosphate [RHEA:23284]

Pathway: dimethylallyl diphosphate biosynthesis (isoprenoid biosynthesis) in Crassostrea virginica.
